Malonyl-CoA biosynthesis in Volvox reticuliferus

Class: Lipid metabolism. Proteins placed by automatic annotation (unreviewed entries).

Sub-pathway: malonyl-CoA from acetyl-CoA
Step 1 of 1: biotin carboxylase (EC 6.3.4.14). Genes: Vretifemale_9273 (A0A8J4FQC6)
  N(6)-biotinyl-L-lysyl-[protein] + hydrogencarbonate + ATP = N(6)-carboxybiotinyl-L-lysyl-[protein] + ADP + phosphate + H(+) [RHEA:13501]
